Organism: Ramlibacter tataouinensis TTB310. Proteins placed by automatic annotation (unreviewed entries).

Sub-pathway: protoheme from protoporphyrin-IX
Step 1 of 1: protoporphyrin ferrochelatase (EC 4.98.1.1); coproporphyrin ferrochelatase (EC 4.99.1.9). Genes: hemH (Rta_15700, F5Y5G5)
  heme b + 2 H(+) = protoporphyrin IX + Fe(2+) [RHEA:22584]
  Fe-coproporphyrin III + 2 H(+) = coproporphyrin III + Fe(2+) [RHEA:49572]

Pathway: protoheme biosynthesis (porphyrin-containing compound metabolism) in Ramlibacter tataouinensis TTB310.
